# Photosynthesis > photophosphorylation > ATP synthase complex > peripheral CF1 subcomplex

Organism: Selaginella moellendorffii
Source: MapMan bin assignment (PLAZA 5.0)

Photosynthesis > photophosphorylation > ATP synthase complex > peripheral CF1 subcomplex > subunit alpha (1):
- SMO086G0031

Photosynthesis > photophosphorylation > ATP synthase complex > peripheral CF1 subcomplex > subunit gamma (1):
SMO367G0901

Photosynthesis > photophosphorylation > ATP synthase complex > peripheral CF1 subcomplex > subunit delta (1):
SMO013G0019

Photosynthesis > photophosphorylation > ATP synthase complex > peripheral CF1 subcomplex > subunit epsilon (1):
SMO086G0043

Identifier: 1.1.9.2
Parent bin: Photosynthesis > photophosphorylation > ATP synthase complex
Child terms with annotated genes: Photosynthesis > photophosphorylation > ATP synthase complex > peripheral CF1 subcomplex > subunit alpha (1); Photosynthesis > photophosphorylation > ATP synthase complex > peripheral CF1 subcomplex > subunit gamma (1); Photosynthesis > photophosphorylation > ATP synthase complex > peripheral CF1 subcomplex > subunit delta (1); Photosynthesis > photophosphorylation > ATP synthase complex > peripheral CF1 subcomplex > subunit epsilon (1)
